Pentose phosphate pathway in Collinsella aerofaciens ERR1022416
Subsystem of AGORA2 Collinsella aerofaciens ERR1022416, a genome-scale metabolic model of Collinsella aerofaciens ERR1022416, version 2.01. It holds 12 reactions and 17 genes.

1. Deoxyribokinase (DRBK), EC 2.7.1.15
   ATP + 2-deoxy-D-ribose -> 2-deoxy-D-ribose 5-phosphate(2-) + ADP + H+  (cytosol)
   Genes: ERR1022416.contigs.RAST.CDS.1397

2. 2-dehydro-3-deoxy-D-gluconate-6-phosphate (EDA_R), EC 4.1.2.14
   2-Dehydro-3-deoxy-D-gluconate 6-phosphate <-> Glyceraldehyde 3-phosphate + Pyruvate  (cytosol)
   Genes: (ERR1022416.contigs.RAST.CDS.366 or ERR1022416.contigs.RAST.CDS.98) and (ERR1022416.contigs.RAST.CDS.366 or ERR1022416.contigs.RAST.CDS.98)

3. Transaldolase (TALA), EC 2.2.1.2
   Glyceraldehyde 3-phosphate + Sedoheptulose 7-phosphate <-> D-Erythrose 4-phosphate + D-Fructose 6-phosphate  (cytosol)
   Genes: ERR1022416.contigs.RAST.CDS.407 or ERR1022416.contigs.RAST.CDS.283

4. Sedoheptulose 1,7-bisphosphate D-glyceraldehyde-3-phosphate-lyase (FBA3), EC 4.1.2.13
   Sedoheptulose 1,7-bisphosphate <-> Dihydroxyacetone phosphate + D-Erythrose 4-phosphate  (cytosol)
   Genes: ERR1022416.contigs.RAST.CDS.1612

5. Transketolase (TKT2), EC 2.2.1.1
   D-Erythrose 4-phosphate + D-xylulose 5-phosphate(2-) <-> D-Fructose 6-phosphate + Glyceraldehyde 3-phosphate  (cytosol)
   Genes: (ERR1022416.contigs.RAST.CDS.1392 or ERR1022416.contigs.RAST.CDS.405 or ERR1022416.contigs.RAST.CDS.844) or (ERR1022416.contigs.RAST.CDS.406 or ERR1022416.contigs.RAST.CDS.1393 or ERR1022416.contigs.RAST.CDS.845)

6. Transketolase (TKT1), EC 2.2.1.1
   alpha-D-Ribose 5-phosphate + D-xylulose 5-phosphate(2-) <-> Glyceraldehyde 3-phosphate + Sedoheptulose 7-phosphate  (cytosol)
   Genes: (ERR1022416.contigs.RAST.CDS.844 or ERR1022416.contigs.RAST.CDS.1392 or ERR1022416.contigs.RAST.CDS.405) or (ERR1022416.contigs.RAST.CDS.845 or ERR1022416.contigs.RAST.CDS.406 or ERR1022416.contigs.RAST.CDS.1393)

7. ATPSedoheptulose 7-phosphate 1-phosphotransferase (PFK_3), EC 2.7.1.11
   ATP + Sedoheptulose 7-phosphate -> ADP + H+ + Sedoheptulose 1,7-bisphosphate  (cytosol)
   Genes: ERR1022416.contigs.RAST.CDS.88

8. Ribokinase (RBK), EC 2.7.1.15
   ATP + D-ribose -> ADP + H+ + alpha-D-Ribose 5-phosphate  (cytosol)
   Genes: ERR1022416.contigs.RAST.CDS.1397

9. Phosphoribosylpyrophosphate Synthetase (PRPPS), EC 2.7.6.1
   ATP + alpha-D-Ribose 5-phosphate <-> AMP + H+ + 5-Phospho-alpha-D-ribose 1-diphosphate  (cytosol)
   Genes: ERR1022416.contigs.RAST.CDS.1700

10. Ribose-5-Phosphate Isomerase (RPI), EC 5.3.1.6
   alpha-D-Ribose 5-phosphate <-> D-ribulose 5-phosphate(2-)  (cytosol)
   Genes: ERR1022416.contigs.RAST.CDS.700

11. Ribulose 5-Phosphate 3-Epimerase (RPE), EC 5.1.3.1
   D-ribulose 5-phosphate(2-) <-> D-xylulose 5-phosphate(2-)  (cytosol)
   Genes: ERR1022416.contigs.RAST.CDS.1794

12. D-Xylulose 5-phosphate D-glyceraldehyde-3-phosphate-lyase (XU5PG3PL), EC 4.1.2.22
   phosphate + D-xylulose 5-phosphate(2-) -> Acetyl phosphate + Glyceraldehyde 3-phosphate + H2O  (cytosol)
   Genes: ERR1022416.contigs.RAST.CDS.803

Genes: ERR1022416.contigs.RAST.CDS.1397, ERR1022416.contigs.RAST.CDS.366, ERR1022416.contigs.RAST.CDS.98, ERR1022416.contigs.RAST.CDS.1612, ERR1022416.contigs.RAST.CDS.88, ERR1022416.contigs.RAST.CDS.1700, ERR1022416.contigs.RAST.CDS.1794, ERR1022416.contigs.RAST.CDS.700, ERR1022416.contigs.RAST.CDS.407, ERR1022416.contigs.RAST.CDS.283, ERR1022416.contigs.RAST.CDS.844, ERR1022416.contigs.RAST.CDS.1392, ERR1022416.contigs.RAST.CDS.405, ERR1022416.contigs.RAST.CDS.845, ERR1022416.contigs.RAST.CDS.406, ERR1022416.contigs.RAST.CDS.1393, ERR1022416.contigs.RAST.CDS.803